Amino Acid Metabolism in Pseudomonas litoralis 2SM5
Subsystem of EMBL GEMs Pseudomonas litoralis 2SM5, a genome-scale metabolic model of Pseudomonas litoralis 2SM5. It holds 4 reactions and 4 genes.
The model file names no subsystems; reactions are grouped by the subsystem or pathway that their identifiers have in BiGG, VMH, KEGG or MetaCyc, so a group may be only a fragment of its pathway.

1. Carboxyspermidine dehydrogenase, EC 1.5.1.43
   L-Aspartate 4-semialdehyde + H+ + Nicotinamide adenine dinucleotide phosphate - reduced + Putrescine → H2O + Nicotinamide adenine dinucleotide phosphate + Carboxyspermidine  (cytosol)
   Genes: WP_090276013.1

2. Carboxynorspermidine decarboxylase, EC 4.1.1.96
   H+ + Carboxyspermidine → CO2 + Spermidine  (cytosol)
   Genes: WP_090276690.1

3. Ornithine transacetylase, EC 2.3.1.35
   N2-Acetyl-L-ornithine + L-Glutamate ⇌ N-Acetyl-L-glutamate + Ornithine  (cytosol)
   Genes: WP_090273817.1

4. Phosphoserine:homoserine phosphotransferase
   L-Homoserine + O-Phospho-L-serine → O-Phospho-L-homoserine + L-Serine  (cytosol)
   Genes: WP_090274076.1